Peptidoglycan biosynthesis in Porphyromonas somerae

Class: Cell wall biogenesis. Proteins placed by automatic annotation (unreviewed entries).

Member: D-alanine--D-alanine ligase (EC 6.3.2.4). Genes: ddl (HMPREF3185_01772, A0A134B351)
  2 D-alanine + ATP = D-alanyl-D-alanine + ADP + phosphate + H(+) [RHEA:11224]
Member: UDP-N-acetylmuramate dehydrogenase (EC 1.3.1.98). Genes: murB (HMPREF3185_00135, A0A134BEW4)
  UDP-N-acetyl-alpha-D-muramate + NADP(+) = UDP-N-acetyl-3-O-(1-carboxyvinyl)-alpha-D-glucosamine + NADPH + H(+) [RHEA:12248]
Member: glutamate racemase (EC 5.1.1.3). Genes: murI (HMPREF3185_01774, A0A134B359)
  L-glutamate = D-glutamate [RHEA:12813]
Member: UDP-N-acetylmuramoyl-L-alanine--D-glutamate ligase (EC 6.3.2.9). Genes: murD (HMPREF3185_01427, A0A134B603)
  UDP-N-acetyl-alpha-D-muramoyl-L-alanine + D-glutamate + ATP = UDP-N-acetyl-alpha-D-muramoyl-L-alanyl-D-glutamate + ADP + phosphate + H(+) [RHEA:16429]
Member: UDP-N-acetylglucosamine 1-carboxyvinyltransferase (EC 2.5.1.7). Genes: murA (HMPREF3185_02067, A0A134B0G5)
  phosphoenolpyruvate + UDP-N-acetyl-alpha-D-glucosamine = UDP-N-acetyl-3-O-(1-carboxyvinyl)-alpha-D-glucosamine + phosphate [RHEA:18681]
Member: UDP-N-acetylmuramate--L-alanine ligase (EC 6.3.2.8). Genes: murC (HMPREF3185_01080, A0A134B879)
  UDP-N-acetyl-alpha-D-muramate + L-alanine + ATP = UDP-N-acetyl-alpha-D-muramoyl-L-alanine + ADP + phosphate + H(+) [RHEA:23372]
Member: UDP-N-acetylmuramoyl-L-alanyl-D-glutamate--2,6-diaminopimelate ligase (EC 6.3.2.13). Genes: murE (HMPREF3185_01861, A0A134B1V1)
  UDP-N-acetyl-alpha-D-muramoyl-L-alanyl-D-glutamate + meso-2,6-diaminopimelate + ATP = UDP-N-acetyl-alpha-D-muramoyl-L-alanyl-gamma-D-glutamyl-meso-2,6-diaminopimelate + ADP + phosphate + H(+) [RHEA:23676]
Member: UDP-N-acetylmuramoyl-tripeptide--D-alanyl-D-alanine ligase (EC 6.3.2.10). Genes: murF (HMPREF3185_00750, A0A134BAD0)
  D-alanyl-D-alanine + UDP-N-acetyl-alpha-D-muramoyl-L-alanyl-gamma-D-glutamyl-meso-2,6-diaminopimelate + ATP = UDP-N-acetyl-alpha-D-muramoyl-L-alanyl-gamma-D-glutamyl-meso-2,6-diaminopimeloyl-D-alanyl-D-alanine + ADP + phosphate + H(+) [RHEA:28374]
Member: phospho-N-acetylmuramoyl-pentapeptide-transferase (EC 2.7.8.13). Genes: mraY (HMPREF3185_01862, A0A134B1Y0)
  UDP-N-acetyl-alpha-D-muramoyl-L-alanyl-gamma-D-glutamyl-meso-2,6-diaminopimeloyl-D-alanyl-D-alanine + di-trans,octa-cis-undecaprenyl phosphate = di-trans,octa-cis-undecaprenyl diphospho-N-acetyl-alpha-D-muramoyl-L-alanyl-D-glutamyl-meso-2,6-diaminopimeloyl-D-alanyl-D-alanine + UMP [RHEA:28386]
Member: undecaprenyldiphospho-muramoylpentapeptide beta-N-acetylglucosaminyltransferase (EC 2.4.1.227). Genes: murG (HMPREF3185_01425, A0A134B5Z5)
  di-trans,octa-cis-undecaprenyl diphospho-N-acetyl-alpha-D-muramoyl-L-alanyl-D-glutamyl-meso-2,6-diaminopimeloyl-D-alanyl-D-alanine + UDP-N-acetyl-alpha-D-glucosamine = di-trans,octa-cis-undecaprenyl diphospho-[N-acetyl-alpha-D-glucosaminyl-(1->4)]-N-acetyl-alpha-D-muramoyl-L-alanyl-D-glutamyl-meso-2,6-diaminopimeloyl-D-alanyl-D-alanine + UDP + H(+) [RHEA:31227]
